# Methane metabolism - Corynebacterium tuberculostearicum
KEGG pathway ctub00680
Organism: Corynebacterium tuberculostearicum (Prokaryotes > Bacteria > Actinomycetota > Corynebacterium)
Derived from the reference map by orthology, which does not show that the pathway is active here.
Class: Metabolism > Energy metabolism

[Serine biosynthesis, glycerate-3P => serine (module M00020, complete in this genome)]
(1) 3-Phospho-D-glycerate => 3-Phosphonooxypyruvate. 3-Phospho-D-glycerate + NAD+ <=> 3-Phosphonooxypyruvate + NADH + H+ (R01513, EC 1.1.1.95). Catalysed by D-3-phosphoglycerate dehydrogenase / 2-oxoglutarate reductase: I6I74_10335.
(2) 3-Phosphonooxypyruvate => O-Phospho-L-serine. O-Phospho-L-serine + 2-Oxoglutarate <=> 3-Phosphonooxypyruvate + L-Glutamate (R04173, EC 2.6.1.52). Catalysed by phosphoserine aminotransferase: serC (I6I74_08625).
(3) O-Phospho-L-serine => L-Serine. O-Phospho-L-serine + H2O <=> L-Serine + Orthophosphate (R00582, EC 3.1.3.3). Catalysed by phosphoserine phosphatase: serB (I6I74_03010).

[Formaldehyde assimilation, xylulose monophosphate pathway (module M00344, partly present)]
(1) Formaldehyde => Glycerone. Reaction R01440. No gene is listed for this step.
(2) Glycerone => Glycerone phosphate. ATP + Glycerone <=> ADP + Glycerone phosphate (R01011, EC 2.7.1.29). Catalysed by triose/dihydroxyacetone kinase / FAD-AMP lyase (cyclizing): I6I74_05430.
(3) Glycerone phosphate <=> D-Fructose 1,6-bisphosphate. D-Fructose 1,6-bisphosphate <=> Glycerone phosphate + D-Glyceraldehyde 3-phosphate (R01068, EC 4.1.2.13). Catalysed by fructose-bisphosphate aldolase, class II: fbaA (I6I74_04050).
(4) D-Fructose 1,6-bisphosphate => D-Fructose 6-phosphate. D-Fructose 1,6-bisphosphate + H2O <=> D-Fructose 6-phosphate + Orthophosphate (R00762, EC 3.1.3.11). Catalysed by fructose-1,6-bisphosphatase II: glpX (I6I74_09435).

[Further reactions]
Glycine => L-Serine. 5,10-Methylenetetrahydrofolate + Glycine + H2O <=> Tetrahydrofolate + L-Serine (R00945, EC 2.1.2.1). Catalysed by glycine hydroxymethyltransferase: I6I74_09385.
2-Phospho-D-glycerate <=> Phosphoenolpyruvate. 2-Phospho-D-glycerate <=> Phosphoenolpyruvate + H2O (R00658, EC 4.2.1.11). Catalysed by enolase 1/2/3: eno (I6I74_09290).
Oxaloacetate => (S)-Malate. (S)-Malate + NAD+ <=> Oxaloacetate + NADH + H+ (R00342, EC 1.1.1.37). Catalysed by malate dehydrogenase: I6I74_02600.
Acetyl phosphate <=> Acetyl-CoA. Acetyl-CoA + Orthophosphate <=> CoA + Acetyl phosphate (R00230, EC 2.3.1.8). Catalysed by phosphate acetyltransferase: pta (I6I74_03975).
(2R)-3-Sulfolactate => 3-Sulfopyruvate. (2R)-3-Sulfolactate + NAD+ <=> 3-Sulfopyruvate + NADH + H+ (R07136, EC 1.1.1.37). Catalysed by malate dehydrogenase: I6I74_02600.
D-Fructose 6-phosphate => D-Fructose 1,6-bisphosphate. ATP + D-Fructose 6-phosphate <=> ADP + D-Fructose 1,6-bisphosphate (R00756, EC 2.7.1.11). Catalysed by ATP-dependent phosphofructokinase / diphosphate-dependent phosphofructokinase: I6I74_10235.
L-Serine => 5,10-Methylenetetrahydromethanopterin. L-Serine + 5,6,7,8-Tetrahydromethanopterin <=> 5,10-Methylenetetrahydromethanopterin + Glycine + H2O (R09099, EC 2.1.2.1). Catalysed by glycine hydroxymethyltransferase: I6I74_09385.
2-Phospho-D-glycerate <=> 3-Phospho-D-glycerate (R01518, EC 5.4.2.11). Catalysed by 2,3-bisphosphoglycerate-dependent phosphoglycerate mutase: I6I74_06575.
Formate => CO2. Formate + NAD+ <=> H+ + CO2 + NADH (R00519, EC 1.17.1.9). Catalysed by formate dehydrogenase major subunit: I6I74_09525, I6I74_09520; formate dehydrogenase iron-sulfur subunit: I6I74_09530.

[Modules complete in this genome]
Serine biosynthesis, glycerate-3P => serine (M00020)
